Organism: Brachypodium distachyon
Source: MapMan bin assignment (PLAZA 5.0)

Glutathione S-conjugate transporter (1):
LOC100822186

MapMan bin: External stimuli response > toxic compounds > arsenic > vacuolar sequestration
Identifier: 26.7.2.4
Parent bin: External stimuli response > toxic compounds > arsenic
Child terms with annotated genes: External stimuli response > toxic compounds > arsenic > vacuolar sequestration > glutathione S-conjugate transporter (1)
